Methionine Metabolism in Magnetofaba australis IT 1
Subsystem of EMBL GEMs Magnetofaba australis IT 1, a genome-scale metabolic model of Magnetofaba australis IT 1. It holds 13 reactions and 10 genes.
The model file names no subsystems; reactions are grouped by the subsystem or pathway that their identifiers have in BiGG, VMH, KEGG or MetaCyc, so a group may be only a fragment of its pathway.

1. Homoserine O trans acetylase (HSERTA), EC 2.3.1.31
   Acetyl-CoA + L-Homoserine ⇌ CoA + O Acetyl L homoserine  (cytosol)
   Genes: WP_085441640.1

2. O acetylhomoserine  thiol  lyase (AHSERL2), EC 2.5.1.49
   Hydrogen sulfide + O Acetyl L homoserine → Acetate + H+ + L-Homocysteine  (cytosol)

3. Adenosylhomocysteinase (AHCi), EC 3.3.1.1
   S-Adenosyl-L-homocysteine + H2O ⇌ Adenosine + L-Homocysteine  (cytosol)
   Genes: WP_085443504.1

4. Methionine synthase (METS), EC 2.1.1.13
   5-Methyltetrahydrofolate + L-Homocysteine → H+ + L-Methionine + 5,6,7,8-Tetrahydrofolate  (cytosol)
   Genes: WP_085446992.1

5. Methionine adenosyltransferase (METAT), EC 2.5.1.6
   ATP + H2O + L-Methionine → S-Adenosyl-L-methionine + Phosphate + Diphosphate  (cytosol)
   Genes: WP_085443503.1

6. Cytosine 5 methyltransferase (CYTOM), EC 2.1.1.37
   S-Adenosyl-L-methionine + Cytosine ⇌ S-Adenosyl-L-homocysteine + H+ + 5-Methylcytosine  (cytosol)
   Genes: WP_085441207.1

7. Methionine g lyase (METGL), EC 4.4.1.11
   H2O + L-Methionine → 2-Oxobutanoate + Ammonium + Methanethiol  (cytosol)
   Genes: WP_085442015.1

8. Methionine oxidation (spontaneous) (METOX1s)
   Hydrogen peroxide + L-Methionine → H2O + L-Methionine Sulfoxide  (cytosol)
   Genes: none (spontaneous)

9. L-methionine-S-oxide reductase (METSOXR1), EC 1.8.4.14
   L-Methionine Sulfoxide + Reduced thioredoxin → H2O + L-Methionine + Oxidized thioredoxin  (cytosol)
   Genes: (WP_085442301.1 and WP_085443800.1) or (WP_085442301.1 and WP_085447135.1)

10. Methionine oxidation 2 (spontaneous) (METOX2s)
   Hydrogen peroxide + L-Methionine → H2O + L-methionine-R-sulfoxide  (cytosol)
   Genes: none (spontaneous)

11. L-methionine-R-sulfoxide reductase (METSOXR2), EC 1.8.4.14
   L-methionine-R-sulfoxide + Reduced thioredoxin → H2O + L-Methionine + Oxidized thioredoxin  (cytosol)
   Genes: WP_085441894.1 or (WP_085441894.1 and WP_085443800.1) or (WP_085441894.1 and WP_085447135.1)

12. METS (METS_1), EC 2.1.1.13
   5-Methyltetrahydrofolate + L-Homocysteine → L-Methionine + 5,6,7,8-Tetrahydrofolate  (cytosol)
   Genes: WP_085446992.1

13. Homoserine O-succinyltransferase (HSST), EC 2.3.1.46
   L-Homoserine + Succinyl-CoA → CoA + O-Succinyl-L-homoserine  (cytosol)